# RNA processing > RNA modification

Organism: Phyllostachys edulis
Source: MapMan bin assignment (PLAZA 5.0)

RNA processing > RNA modification > adenosine deamination (4):
PH02Gene15943 PH02Gene18116 PH02Gene23678 PH02Gene31761

RNA processing > RNA modification > histidine-tRNA maturation (2):
PH02Gene12905, PH02Gene21456

RNA processing > RNA modification > tRNA-derived fragment biogenesis (13):
- PH02Gene18182
- PH02Gene14651
- PH02Gene23430
- PH02Gene07181
- PH02Gene27516
- PH02Gene23431
- PH02Gene02463
- PH02Gene14653
- PH02Gene04576
- PH02Gene29820
- PH02Gene08169
- PH02Gene29819
- PH02Gene14652

RNA processing > RNA modification > N6-threonylcarbamoylation (21):
- PH02Gene04098
- PH02Gene08199
- PH02Gene09967
- PH02Gene12025
- PH02Gene16734
- PH02Gene17196
- PH02Gene19028
- PH02Gene26367
- PH02Gene27102
- PH02Gene27228
- PH02Gene27551
- PH02Gene30091
- PH02Gene30656
- PH02Gene31233
- PH02Gene35733
- PH02Gene40101
- PH02Gene41687
- PH02Gene43910
- PH02Gene45480
- PH02Gene48770
- PH02Gene51144

RNA processing > RNA modification > pseudouridylation (25):
PH02Gene33302, PH02Gene40246, PH02Gene40270, PH02Gene08517, PH02Gene00711, PH02Gene31921, PH02Gene26499, PH02Gene23562, PH02Gene37139, PH02Gene13416, PH02Gene07075, PH02Gene13513, PH02Gene37286, PH02Gene50717, PH02Gene06634, PH02Gene00524, PH02Gene25766, PH02Gene12382, PH02Gene45088, PH02Gene43603, PH02Gene07386, PH02Gene20122, PH02Gene08478, PH02Gene11779, PH02Gene31694

RNA processing > RNA modification > dihydrouridylation (5):
PH02Gene02844, PH02Gene09756, PH02Gene19764, PH02Gene31158, PH02Gene43732

RNA processing > RNA modification > thiolation (11):
- PH02Gene01189
- PH02Gene07636
- PH02Gene07641
- PH02Gene09137
- PH02Gene10779
- PH02Gene15834
- PH02Gene17258
- PH02Gene26913
- PH02Gene38128
- PH02Gene45971
- PH02Gene50038

RNA processing > RNA modification > methylthiolation (1):
PH02Gene05226

RNA processing > RNA modification > tRNA methylation (38):
PH02Gene15959, PH02Gene01013, PH02Gene31149, PH02Gene05944, PH02Gene48314, PH02Gene09722, PH02Gene06467, PH02Gene40727, PH02Gene08149, PH02Gene39245, PH02Gene48997, PH02Gene16442, PH02Gene34713, PH02Gene46100, PH02Gene09720, PH02Gene09692, PH02Gene37511, PH02Gene35996, PH02Gene06233, PH02Gene11044, PH02Gene46085, PH02Gene30892, PH02Gene03533, PH02Gene08295, PH02Gene00961,
PH02Gene12077, PH02Gene20059, PH02Gene18219, PH02Gene14931, PH02Gene28086, PH02Gene00188, PH02Gene02805, PH02Gene50336, PH02Gene47093, PH02Gene37838, PH02Gene26174, PH02Gene14034, PH02Gene29769

RNA processing > RNA modification > mRNA methylation (41):
- PH02Gene00238
- PH02Gene01512
- PH02Gene01732
- PH02Gene03311
- PH02Gene03570
- PH02Gene03617
- PH02Gene06709
- PH02Gene06710
- PH02Gene07821
- PH02Gene08049
- PH02Gene08729
- PH02Gene11019
- PH02Gene12989
- PH02Gene14088
- PH02Gene14838
- PH02Gene15172
- PH02Gene16621
- PH02Gene16712
- PH02Gene19577
- PH02Gene20285
- PH02Gene25697
- PH02Gene25943
- PH02Gene28571
- PH02Gene28588
- PH02Gene28815
- PH02Gene28891
- PH02Gene29257
- PH02Gene30659
- PH02Gene32130
- PH02Gene32184
- PH02Gene34383
- PH02Gene35677
- PH02Gene36377
- PH02Gene36446
- PH02Gene36702
- PH02Gene42624
- PH02Gene42949
- PH02Gene43393
- PH02Gene48506
- PH02Gene49099
- PH02Gene49656

RNA processing > RNA modification > acetylation (7):
PH02Gene06402, PH02Gene22154, PH02Gene22900, PH02Gene33521, PH02Gene37418, PH02Gene44794, PH02Gene51182

Identifier: 16.5
Parent bin: RNA processing
Child terms with annotated genes: RNA processing > RNA modification > adenosine deamination (4); RNA processing > RNA modification > histidine-tRNA maturation (2); RNA processing > RNA modification > tRNA-derived fragment biogenesis (13); RNA processing > RNA modification > N6-threonylcarbamoylation (21); RNA processing > RNA modification > pseudouridylation (25); RNA processing > RNA modification > dihydrouridylation (5); RNA processing > RNA modification > thiolation (11); RNA processing > RNA modification > methylthiolation (1); RNA processing > RNA modification > tRNA methylation (38); RNA processing > RNA modification > mRNA methylation (41); RNA processing > RNA modification > acetylation (7)
